A KEGG organism pathway
Organism: Poecilia reticulata (guppy) (Eukaryotes > Animals > Fishes > other Teleostei)
Derived from the reference map by orthology, which does not show that the pathway is active here.

Genes
col1a1a (103468138): collagen alpha-1(I) chain-like isoform X1 [K06236]
col1a1b (103481655): collagen alpha-1(I) chain-like isoform X1 [K06236]
col5a2a (103461870): collagen alpha-2(V) chain-like [K19721]
103462069: collagen alpha-1(XI) chain-like [K19721]
col27a1b (103469891): collagen alpha-1(XXVII) chain B-like [K19721]
col5a1 (103473382): collagen alpha-1(XI) chain-like isoform X1 [K19721]
col5a2b (103473694): collagen alpha-2(V) chain isoform X1 [K19721]
col11a1b (103479746): collagen alpha-1(XI) chain-like [K19721]
col27a1a (103473505): collagen alpha-1(XXVII) chain B-like [K19721]
col11a2 (103472947): collagen alpha-1(V) chain-like [K19721]
col11a1a (103482286): collagen alpha-1(XI) chain isoform X1 [K19721]
col24a1 (103463074): collagen alpha-1(XXIV) chain isoform X1 [K19721]
103473993: collagen alpha-1(I) chain-like isoform X1 [K19721]
col5a3a (103468879): collagen alpha-1(XI) chain-like [K19721]
col9a3 (103461044): collagen alpha-3(IX) chain-like [K08131]
col9a1c (103472008): collagen alpha-1(IX) chain-like isoform X1 [K08131]
col9a1b (103477024): collagen alpha-1(IX) chain [K08131]
col9a1a (103470256): collagen alpha-1(IX) chain-like [K08131]
col9a2 (103472165): collagen alpha-2(IX) chain [K08131]
dcn (103459210): decorin-like [K04660]
elna (103474556): elastin-like isoform X6 [K14211]
col6a3 (103460616): collagen alpha-3(VI) chain [K06238]
103461657: collagen alpha-2(VI) chain-like isoform X1 [K06238]
col6a4a (103477502): collagen alpha-6(VI) chain [K06238]
col6a2 (103478855): collagen alpha-2(VI) chain isoform X1 [K06238]
col6a1 (103479179): collagen alpha-1(VI) chain [K06238]
103477507: collagen alpha-6(VI) chain-like isoform X1 [K06238]
103461940: collagen alpha-3(VI) chain-like [K06238]
thbs1b (103457638): thrombospondin-1-like [K16857]
thbs1a (103458518): thrombospondin-1 [K16857]
comp (103463136): cartilage oligomeric matrix protein isoform X1 [K04659]
thbs3a (103477525): thrombospondin-3 [K04659]
thbs2a (103477036): thrombospondin-2 isoform X1 [K04659]
thbs4b (103473457): thrombospondin-4-B-like isoform X1 [K04659]
thbs4a (103470407): thrombospondin-4 isoform X1 [K04659]
103481557: thrombospondin-2-like isoform X1 [K04659]
fbn1 (103462080): fibrillin-1 isoform X1 [K06825]
fbn3 (103464115): fibrillin-2-like [K23342]
col4a1 (103459748): collagen alpha-1(IV) chain [K06237]
col4a4 (103475297): collagen alpha-4(IV) chain-like [K06237]
103475298: collagen alpha-1(I) chain-like isoform X1 [K06237]
col4a6 (103480250): collagen alpha-6(IV) chain isoform X1 [K06237]
col4a5 (103480252): collagen alpha-5(IV) chain isoform X1 [K06237]
103479402: collagen alpha-4(IV) chain-like [K06237]
col4a2 (103460011): collagen alpha-2(IV) chain [K06237]
fbln2 (103465484): fibulin-2-like [K17307]
fbln1 (103465916): fibulin-1-like isoform X1 [K17307]
103467577: fibulin-2 [K17307]
fbln1 (103459504): LOW QUALITY PROTEIN: fibulin-1 [K17307]
hspg2 (103467813): basement membrane-specific heparan sulfate proteoglycan core protein isoform X1 [K06255]
nid1a (103477258): nidogen-1 [K06826]
nid2a (103476966): nidogen-2 [K06826]
fn1a (103460487): fibronectin-like [K05717]
103478412: syndecan-2-like [K16336]
sdc2 (103473055): syndecan-2-like [K16336]
103457438: syndecan-2-like isoform X1 [K16336]
sdc3 (103472314): syndecan-3 [K16337]
sdc4 (103464268): syndecan-4 isoform X1 [K16338]
agrn (103467113): agrin [K06254]
bgnb (103467442): biglycan [K08118]
dsc2l (103479638): desmocollin-1-like [K07601]
103464197: desmoglein-2-like [K07597]
103464198: desmoglein-2-like isoform X1 [K07597]
dsg2l (103479563): desmoglein-2 [K07597]
pkp2 (103459409): plakophilin-1-like [K12642]
jupa (103465321): junction plakoglobin-like isoform X1 [K10056]
dspa (103479559): desmoplakin [K10381]
vim (103479835): vimentin [K07606]
vimr1 (103464434): desmin-like [K07606]
103457941: desmin-like [K07610]
103456733: desmin-like [K07610]
desma (103461632): desmin-like [K07610]
lama2 (103457642): laminin subunit alpha-2 [K05637]
lama1 (103460170): laminin subunit alpha-1 [K05637]
itga1 (103473468): integrin alpha-1 isoform X1 [K06480]
itga2.2 (103469997): integrin alpha-2 [K06481]
itga2b (103469027): integrin alpha-IIb-like isoform X1 [K06476]
103469022: integrin alpha-3-like isoform X1 [K06482]
itga3b (103481979): integrin alpha-3-like isoform X2 [K06482]
itga4 (103480518): integrin alpha-4 [K06483]
103465419: integrin alpha-5-like [K06484]
itga6a (103458466): integrin alpha-6 isoform X1 [K06485]
103479330: integrin alpha-6-like isoform X1 [K06485]
103479349: integrin alpha-6-like [K06485]
itga7 (103464425): integrin alpha-7 isoform X1 [K06583]
itga8 (103478622): integrin alpha-8 [K06584]
itga9 (103477052): integrin alpha-9 [K06585]
itga10 (103478737): integrin alpha-10 [K06586]
itga11a (103462121): integrin alpha-11 isoform X1 [K06587]
103465763: integrin alpha-11-like isoform X1 [K06587]
itgav (103460203): integrin alpha-V [K06487]
itgb1a (103482239): integrin beta-1 isoform X1 [K05719]
itgb3a (103469372): integrin beta-3-like isoform X1 [K06493]
itgb3b (103481277): integrin beta-3 [K06493]
itgb4 (103482104): integrin beta-4 [K06525]
itgb5 (103482002): integrin beta-5 [K06588]
itgb6 (103462005): integrin beta-6 [K06589]
itgb8 (103472264): integrin beta-8 [K06591]
tln2b (103466596): talin-2 isoform X1 [K06271]
103462596: talin-2-like [K06271]
tln1 (103473492): talin-1-like [K06271]
103476978: vinculin-like isoform X1 [K05700]
vcl (103481817): vinculin [K05700]
actn3b (103475925): alpha-actinin-3 [K21073]
actn2b (103476717): alpha-actinin-2 [K21073]
actb2 (103468476): actin, beta [K05692]
actb1 (103462148): actin, cytoplasmic 2 [K05692]
103470792: actin beta/gamma 1 [K05692]
dag1 (103464259): dystroglycan [K06265]
103467509: dystroglycan-like [K06265]
sgca (103481837): epsilon-sarcoglycan-like [K12565]
sgce (103472238): epsilon-sarcoglycan isoform X1 [K27061]
sgcb (103463849): beta-sarcoglycan [K12566]
sgcd (103476245): delta-sarcoglycan isoform X1 [K12563]
sgcg (103474738): gamma-sarcoglycan [K12564]
103480654: zeta-sarcoglycan-like isoform X1 [K27062]
sspn (103466099): sarcospan [K22194]
snta1 (103464616): alpha-1-syntrophin [K24063]
sntb2 (103466307): beta-2-syntrophin [K24064]
sntb1 (103478398): beta-1-syntrophin isoform X1 [K24064]
dtna (103479679): dystrobrevin alpha [K26998]
103466366: filamin-C-like [K27393]
flncb (103459815): filamin-C isoform X1 [K27393]
103473267: sodium/potassium-transporting ATPase subunit alpha-1 [K01539; EC 7.2.2.13]
103473276: sodium/potassium-transporting ATPase subunit alpha-1 [K01539; EC 7.2.2.13]
atp1a3b (103477950): sodium/potassium-transporting ATPase subunit alpha-3 isoform X1 [K01539; EC 7.2.2.13]
atp1a2a (103479499): sodium/potassium-transporting ATPase subunit alpha-2 [K01539; EC 7.2.2.13]
atp1a3a (103472959): sodium/potassium-transporting ATPase subunit alpha-3-like [K01539; EC 7.2.2.13]
atp1b1a (103463927): sodium/potassium-transporting ATPase subunit beta-1 [K01540]
atp1b2b (103475775): sodium/potassium-transporting ATPase subunit beta-2 isoform X1 [K01540]
atp1b4 (103471553): protein ATP1B4 [K01540]
103471585: sodium/potassium-transporting ATPase subunit beta-1-like [K01540]
103471587: sodium/potassium-transporting ATPase subunit beta-1-like [K01540]
103475241: sodium/potassium-transporting ATPase subunit beta-3-like [K01540]
atp1b1b (103477057): sodium/potassium-transporting ATPase subunit beta-233-like [K01540]
atp1b3a (103479098): sodium/potassium-transporting ATPase subunit beta-3 [K01540]
103481688: ankyrin-3-like isoform X1 [K09259]
103476732: ankyrin-3 isoform X1 [K09259]
sptan1 (103474106): spectrin alpha chain, non-erythrocytic 1 isoform X1 [K06114]
sptbn4b (103475199): spectrin beta chain, non-erythrocytic 4 [K06115]
103471729: spectrin beta chain, non-erythrocytic 1-like isoform X1 [K06115]
sptbn4a (103476183): spectrin beta chain, non-erythrocytic 4-like isoform X1 [K06115]
103477426: LOW QUALITY PROTEIN: spectrin beta chain, non-erythrocytic 1-like [K06115]
sptbn2 (103475822): spectrin beta chain, non-erythrocytic 1-like isoform X1 [K23932]
csrp1b (103464709): cysteine and glycine-rich protein 1-like [K09377]
csrp3 (103462913): cysteine and glycine-rich protein 3 [K09377]
csrp2 (103459618): cysteine and glycine-rich protein 2 isoform X1 [K09377]
csrp1a (103467410): cysteine and glycine-rich protein 1 [K09377]
103468121: myosin-7-like [K24220]
myhb (103464607): myosin heavy chain, fast skeletal muscle [K24220]
103479338: myosin-7-like [K17751]
103482310: myosin-6 [K17751]
103479335: myosin-6-like [K17751]
myh11a (103464768): myosin-11 isoform X3 [K10352]
103467583: myosin-10-like isoform X1 [K10352]
103467636: myosin-9-like isoform X1 [K10352]
myh9 (103468362): myosin-9 isoform X1 [K10352]
103468406: myosin-10 isoform X1 [K10352]
myl1 (103461533): myosin light chain 1, skeletal muscle isoform [K05738]
103473836: myosin light chain 4-like [K12750]
myl2a (103464970): myosin regulatory light chain 2, ventricular/cardiac muscle isoform [K10351]
myl2b (103469530): myosin regulatory light chain 2, ventricular/cardiac muscle isoform [K10351]
myl7 (103470002): myosin regulatory light chain 2, atrial isoform [K12754]
myl9b (103464948): myosin regulatory light polypeptide 9 [K12755]
mylpfa (103468934): myosin regulatory light chain 2, skeletal muscle isoform isoform X1 [K12758]
mylpfb (103481362): myosin regulatory light chain 2, skeletal muscle isoform-like [K12758]
mybpc1 (103459175): myosin-binding protein C, slow-type isoform X1 [K12557]
mybpc2a (103469078): myosin-binding protein C, fast-type [K12558]
103481221: myosin-binding protein C, fast-type-like isoform X1 [K12558]
mybpc3 (103462402): myosin-binding protein C, cardiac-type isoform X1 [K12568]
mybphb (103464713): myosin-binding protein H-like isoform X1 [K24494]
mybpha (103467409): myosin-binding protein H-like isoform X1 [K24494]
actc1a (103457336): actin, alpha cardiac-like [K12314]
actc1b (103458530): actin, alpha cardiac [K12314]
acta1b (103462807): actin, alpha skeletal muscle [K12314]
actc1 (103458759): actin, alpha cardiac muscle 1 [K12314]
103468062: troponin C, slow skeletal and cardiac muscles-like [K05865]
tnnc1a (103467588): troponin C, slow skeletal and cardiac muscles isoform X1 [K05865]
103465819: troponin I, slow skeletal muscle-like [K10371]
103465820: troponin I, slow skeletal muscle-like [K10371]
103465821: troponin I, slow skeletal muscle-like [K10371]
103465822: troponin I, slow skeletal muscle-like [K10371]
103459244: troponin I, slow skeletal muscle-like isoform X1 [K10371]
tnni1b (103464710): troponin I, slow skeletal muscle-like [K10371]
tnni1a (103467418): troponin I, slow skeletal muscle [K10371]
tnnt1 (103468510): troponin T, slow skeletal muscle-like [K10372]
tnnt1 (103481239): troponin T, slow skeletal muscle isoform X1 [K10372]
tnnc2.1 (103466898): troponin C, skeletal muscle [K12042]
tnnc2.2 (103466900): troponin C, skeletal muscle-like [K12042]
103465645: troponin I, fast skeletal muscle-like [K12043]
103465646: troponin I, fast skeletal muscle-like [K12043]
103462935: troponin I, fast skeletal muscle-like isoform X1 [K12043]
103465678: troponin I, fast skeletal muscle-like [K12043]
tnnt3a (103465649): troponin T, fast skeletal muscle isoforms-like isoform X1 [K12046]
103462939: troponin T, fast skeletal muscle isoforms-like [K12046]
tnnt2e (103459481): troponin T, cardiac muscle isoforms-like isoform X1 [K12045]
tnnt2d (103465824): troponin T, cardiac muscle isoforms-like [K12045]
103464708: troponin T, cardiac muscle isoforms-like [K12045]
tnnt2a (103467415): troponin T, cardiac muscle isoforms isoform X4 [K12045]
103462590: tropomyosin alpha-1 chain-like [K10373]
tpm1 (103466597): tropomyosin alpha-1 chain isoform X1 [K10373]
103477449: tropomyosin alpha-4 chain-like isoform X1 [K09290]
tpm2 (103461027): tropomyosin alpha-4 chain-like [K09290]
tpm3 (103471928): tropomyosin alpha-3 chain [K09290]
tpm4a (103463529): tropomyosin alpha-4 chain isoform X1 [K10375]
tpm4b (103479776): tropomyosin alpha-4 chain-like isoform X1 [K10375]
103461768: titin-like [K12567; EC 2.7.11.1]
ttn.2 (103461835): titin [K12567; EC 2.7.11.1]
myot (103471066): myotilin [K19875]
tcap (103469429): telethonin [K19879]
103478294: telethonin-like [K19879]
synpo2a (103480683): synaptopodin-2-like isoform X1 [K24066]
neb (103480436): nebulin isoform X1 [K18267]
103457026: nebulin-like [K25865]
myoz1a (103476428): myozenin-1 [K26050]
myoz2a (103480682): myozenin-2-like [K26050]
myoz3 (103471272): myozenin-3 isoform X1 [K26050]
myoz2b (103466121): myozenin-2-like [K26050]
myoz1b (103481530): myozenin-1-like isoform X1 [K26050]
pdlim3 (103461896): PDZ and LIM domain protein 3 [K23353]
pdlim2 (103470528): PDZ and LIM domain protein 2 [K23353]
pdlim4 (103475339): PDZ and LIM domain protein 4 [K23353]
pdlim1 (103477121): PDZ and LIM domain protein 1 [K23353]
capza2 (103465634): F-actin-capping protein subunit alpha-2 [K10364]
capza1b (103467451): F-actin-capping protein subunit alpha-1 [K10364]
capzb (103465173): F-actin-capping protein subunit beta isoform X1 [K10365]
xirp2b (103461710): xin actin-binding repeat-containing protein 2 [K27381]
xirp1 (103479181): xin actin-binding repeat-containing protein 1 isoform X1 [K27381]
xirp2a (103474301): xin actin-binding repeat-containing protein 2-like isoform X1 [K27381]
nrap (103481280): nebulin-related-anchoring protein isoform X1 [K24421]
mypn (103477107): myopalladin isoform X1 [K22028]
pdlim5a (103470229): PDZ and LIM domain protein 5-like isoform X1 [K19867]
pdlim7 (103471145): PDZ and LIM domain protein 7 isoform X1 [K19867]
pdlim5b (103473769): PDZ and LIM domain protein 5-like isoform X1 [K19867]
ldb3b (103481535): LIM domain-binding protein 3-like isoform X1 [K19867]
ldb3 (103477367): LIM domain-binding protein 3 [K19867]
tmod2 (103462060): tropomodulin-3 [K10370]
tmod1 (103468518): tropomodulin-1 isoform X1 [K10370]
tmod4 (103477646): tropomodulin-4 [K10370]
103461194: zyxin-like [K06273]
zyx (103478018): zyxin [K06273]
103480894: zyxin-like [K06273]
fhl1a (103471597): four and a half LIM domains protein 1 isoform X1 [K14365]
103475384: four and a half LIM domains protein 1-like [K14365]
fhl2a (103480004): four and a half LIM domains protein 2 [K14380]
fhl3a (103477792): four and a half LIM domains protein 3 isoform X1 [K24414]
lmod2b (103459421): leiomodin-2 [K22030]
lmod1b (103464379): leiomodin-1 [K22030]
lmod3 (103467663): leiomodin-3 [K22030]
ankrd1a (103477180): ankyrin repeat domain-containing protein 1 isoform X1 [K21433]
fmnl2a (103461757): formin-like protein 2 [K23957]
fmnl3 (103467368): formin-like protein 3 isoform X1 [K23957]
fmnl1a (103468655): formin-like protein 1 [K23957]
fmnl2b (103481310): LOW QUALITY PROTEIN: formin-like protein 2 [K23957]
fmnl1b (103481607): formin-like protein 1 [K23957]
103481833: formin-like protein 1 [K23957]
inf2 (103458541): inverted formin-2 isoform X1 [K23958]
103457122: inverted formin-2-like isoform X1 [K23958]
daam1b (103457583): disheveled-associated activator of morphogenesis 1 isoform X1 [K04512]
daam2 (103458670): disheveled-associated activator of morphogenesis 2 isoform X1 [K04512]
103458952: disheveled-associated activator of morphogenesis 1-like [K04512]
diaph1 (103471738): protein diaphanous homolog 1 [K05740]
diaph2 (103471532): protein diaphanous homolog 2 isoform X1 [K05741]
diaph3 (103461982): protein diaphanous homolog 3 isoform X1 [K05745]
fmn2a (103476721): formin-2-like isoform X1 [K02184]
fmn2b (103482116): formin-2 [K02184]
myom2b (103462853): myomesin-2-like [K24495]
myom1a (103479823): LOW QUALITY PROTEIN: myomesin-1-like [K24495]
myom1b (103456862): myomesin-1 isoform X2 [K24495]
myom2a (103470220): myomesin-2-like isoform X1 [K24495]
myom3 (103477778): myomesin-3 [K24495]
eno3 (103460831): beta-enolase-like [K01689; EC 4.2.1.11]
eno1b (103465589): alpha-enolase-like [K01689; EC 4.2.1.11]
eno1a (103467197): enolase isoform X1 [K01689; EC 4.2.1.11]
103472836: gamma-enolase [K01689; EC 4.2.1.11]
eno2 (103477990): gamma-enolase [K01689; EC 4.2.1.11]
ank2b (103480090): ankyrin-2 isoform X1 [K09255]
ank2a (103469399): ankyrin-2-like isoform X1 [K09255]
ckmb (103475166): creatine kinase M-type [K27382; EC 2.7.3.2]
ckma (103476197): creatine kinase M-type [K27382; EC 2.7.3.2]
trim55b (103456603): tripartite motif-containing protein 55-like isoform X1 [K10654]
103461906: tripartite motif-containing protein 54-like [K10654]
103460478: E3 ubiquitin-protein ligase TRIM63-like isoform X1 [K10654]
ampd3a (103462465): AMP deaminase 3 isoform X1 [K01490; EC 3.5.4.6]
ampd2a (103465193): AMP deaminase 2-like isoform X1 [K01490; EC 3.5.4.6]
ampd3b (103465759): AMP deaminase 3-like [K01490; EC 3.5.4.6]
ampd1 (103467099): AMP deaminase 1 isoform X1 [K01490; EC 3.5.4.6]
ampd2b (103467180): AMP deaminase 2-like isoform X1 [K01490; EC 3.5.4.6]
obscna (103464179): obscurin-like [K17531; EC 2.7.11.1]
obscnb (103479700): obscurin [K17531; EC 2.7.11.1]
capn3a (103458212): calpain-3 [K08573; EC 3.4.22.54]
capn3b (103457431): calpain-3-like isoform X1 [K08573; EC 3.4.22.54]
plecb (103478261): plectin-like isoform X1 [K10388]
syne3 (103458957): nesprin-3 isoform X1 [K21761]
syne1b (103458483): nesprin-1-like [K19326]
syne1a (103457509): nesprin-1-like isoform X1 [K19326]
syne2a (108165753): nesprin-2-like [K19346]
sun1b (103469199): SUN domain-containing protein 1 isoform X1 [K19347]
sun2 (103477276): SUN domain-containing protein 2 isoform X1 [K19347]
103482086: SUN domain-containing protein 1-like [K19347]
tmem43 (103465142): transmembrane protein 43 isoform X1 [K27488]
103467189: emerin-like [K12569]
emd (103466953): emerin homolog 1-like [K12569]
lbr (103458037): lamin-B receptor [K19532; EC 1.3.1.70]
103473032: lamin-A-like isoform X1 [K12641]
lmna (103477552): lamin [K12641]
lmnb2 (103464210): lamin-B2 [K07611]
lmnb1 (103473511): lamin-B1 [K07611]

This pathway is Cytoskeleton in muscle cells - Poecilia reticulata (guppy).
KEGG pathway pret04820
Class: Cellular Processes > Cell motility

Related pathways
ECM-receptor interaction; Motor proteins
